Pathway: Lysine degradation - Paenibacillus glucanolyticus
KEGG pathway pglu00310
Organism: Paenibacillus glucanolyticus (Prokaryotes > Bacteria > Bacilli > Paenibacillus)
Derived from the reference map by orthology, which does not show that the pathway is active here.
Only part of this genome's gene assignments is listed here.
Class: Metabolism > Amino acid metabolism

## Reactions
5-Oxopentanoate <=> Glutarate. 5-Oxopentanoate + NAD+ + H2O <=> Glutarate + NADH + H+ (R02401, EC 1.2.1.20). Catalysed by succinate-semialdehyde dehydrogenase / glutarate-semialdehyde dehydrogenase: gabD (A3958_26300).
L-Lysine <=> D-Lysine (R00460, EC 5.1.1.10). Catalysed by amino-acid racemase: A3958_04145.
Enzyme N6-(dihydrolipoyl)lysine => Enzyme N6-(lipoyl)lysine. Enzyme N6-(dihydrolipoyl)lysine + NAD+ <=> Enzyme N6-(lipoyl)lysine + NADH + H+ (R07618, EC 1.8.1.4). Catalysed by dihydrolipoyl dehydrogenase: A3958_20595.
